Glycosylphosphatidylinositol-anchor biosynthesis in Paraplanobispora takensis

Class: Glycolipid biosynthesis. Proteins placed by automatic annotation (unreviewed entries).

Other members. Genes: Pta02_00410 (A0A8J3SPP9)
